Organism: Fragaria vesca
Source: MapMan bin assignment (PLAZA 5.0)

Component LUG/LUH (5):
FvH4_1g04170, FvH4_3g08980, FvH4_2g29940, FvH4_4g00520, FvH4_2g19160

Adapter component SEU/SLK (3):
FvH4_2g14890, FvH4_7g29060, FvH4_5g01530

MapMan bin: RNA biosynthesis > transcriptional regulation > transcriptional repression > LEUNIG-SEUSS repressor complex
Identifier: 15.5.51.6
Parent bin: RNA biosynthesis > transcriptional regulation > transcriptional repression
Child terms with annotated genes: RNA biosynthesis > transcriptional regulation > transcriptional repression > LEUNIG-SEUSS repressor complex > component LUG/LUH (5); RNA biosynthesis > transcriptional regulation > transcriptional repression > LEUNIG-SEUSS repressor complex > adapter component SEU/SLK (3)
